A KEGG organism pathway
Organism: Laribacter hongkongensis (Prokaryotes > Bacteria > Betaproteobacteria > Laribacter)
The steps and any description are KEGG's general ones. This genome's genes are matched to them by orthology.
Only part of this genome's gene assignments is listed here.

Reactions:
* L-Aspartate => 4-Phospho-L-aspartate. ATP + L-Aspartate <=> ADP + 4-Phospho-L-aspartate (R00480, EC 2.7.2.4). Catalysed by aspartate kinase: LHK_00806.
* Sulfate => Adenylyl sulfate. ATP + Sulfate <=> Diphosphate + Adenylyl sulfate (R00529, EC 2.7.7.4). Catalysed by sulfate adenylyltransferase subunit 1: cysN (LHK_01695); sulfate adenylyltransferase subunit 2: LHK_01694.
* Pyruvate + L-Aspartate 4-semialdehyde => (2S,4S)-4-Hydroxy-2,3,4,5-tetrahydrodipicolinate. L-Aspartate 4-semialdehyde + Pyruvate <=> (2S,4S)-4-Hydroxy-2,3,4,5-tetrahydrodipicolinate + H2O (R10147, EC 4.3.3.7). Catalysed by 4-hydroxy-tetrahydrodipicolinate synthase: dapA (LHK_00697).
* (2S,4S)-4-Hydroxy-2,3,4,5-tetrahydrodipicolinate => 2,3,4,5-Tetrahydrodipicolinate. 2,3,4,5-Tetrahydrodipicolinate + NAD+ + H2O <=> (2S,4S)-4-Hydroxy-2,3,4,5-tetrahydrodipicolinate + NADH + H+ (R04198, EC 1.17.1.8). Catalysed by 4-hydroxy-tetrahydrodipicolinate reductase: dapB (LHK_01429).
* (2S,4S)-4-Hydroxy-2,3,4,5-tetrahydrodipicolinate => 2,3,4,5-Tetrahydrodipicolinate. 2,3,4,5-Tetrahydrodipicolinate + NADP+ + H2O <=> (2S,4S)-4-Hydroxy-2,3,4,5-tetrahydrodipicolinate + NADPH + H+ (R04199, EC 1.17.1.8). Catalysed by 4-hydroxy-tetrahydrodipicolinate reductase: dapB.

Other genes on the map:
* LHK_01243: Aspartate-semialdehyde dehydrogenase [K00133; EC 1.2.1.11]

This pathway is Monobactam biosynthesis - Laribacter hongkongensis.
KEGG pathway lhk00261
Class: Metabolism > Biosynthesis of other secondary metabolites

Monobactams are beta-lactam antibiotics containing a monocyclic beta-lactam nucleus, which is structurally different from penicillin and cephalosporin core structures with another fused ring. This diagram shows biosynthesis of nocardicin A, a naturally occurring monobactam, via the pentapeptide formed by condensation of L-4-hydroxyphenylglycine (L-pHPG), L-arginine and L-serine. Other naturally occurring monobactams are also shown but the biosynthetic pathway is not yet fully characterized. Sulfazecin and other 3-aminomonobactamic acid derivatives are derived from serine or threonine, and tabtoxinine-beta-lactam is a phytotoxin. Aztreonam, a synthetic monobactam originally isolated as SQ 26,180 from Chromobacterium violaceum, is the first clinically used monobactam.
